MapMan bin: RNA processing > pre-mRNA splicing > U2-type-intron-specific major spliceosome > U2 small nuclear ribonucleoprotein particle (snRNP) > splicing factor 3A complex > component SF3A3
Species: Brassica rapa
Database: MapMan bin assignment (PLAZA 5.0)
Identifier: 16.2.1.2.3.3
Parent bin: RNA processing > pre-mRNA splicing > U2-type-intron-specific major spliceosome > U2 small nuclear ribonucleoprotein particle (snRNP) > splicing factor 3A complex

Genes assigned to this bin (2):
- BraA02t04872Z
- BraA03t09621Z
